One subsystem of PanModelwithfullOG (Yeast-Species-GEMs, pan), a genome-scale metabolic model of Saccharomyces cerevisiae S288C: 16 reactions and 1 gene.

reaction | equation | compartment | EC | gene rule | PMID
PI 4,5-P2 phospholipase C (1-16:0, 2-16:1), cytoplasm | H2O + 1-phosphatidyl-1D-myo-inositol 4,5-bisphosphate (1-16:0, 2-16:1) => H+ + diglyceride (1-16:0, 2-16:1) + 1D-myo-inositol 1,4,5-trisphosphate | cytoplasm | 3.1.4.11 | PLC1 [YPL268W] | -
PI 4,5-P2 phospholipase C (1-16:1, 2-16:1), cytoplasm | H2O + 1-phosphatidyl-1D-myo-inositol 4,5-bisphosphate (1-16:1, 2-16:1) => H+ + 1D-myo-inositol 1,4,5-trisphosphate + diglyceride (1-16:1, 2-16:1) | cytoplasm | 3.1.4.11 | PLC1 [YPL268W] | -
PI 4,5-P2 phospholipase C (1-18:0, 2-16:1), cytoplasm | H2O + 1-phosphatidyl-1D-myo-inositol 4,5-bisphosphate (1-18:0, 2-16:1) => H+ + 1D-myo-inositol 1,4,5-trisphosphate + diglyceride (1-18:0, 2-16:1) | cytoplasm | 3.1.4.11 | PLC1 [YPL268W] | -
PI 4,5-P2 phospholipase C (1-18:1, 2-16:1), cytoplasm | H2O + 1-phosphatidyl-1D-myo-inositol 4,5-bisphosphate (1-18:1, 2-16:1) => H+ + 1D-myo-inositol 1,4,5-trisphosphate + diglyceride (1-18:1, 2-16:1) | cytoplasm | 3.1.4.11 | PLC1 [YPL268W] | -
PI 4,5-P2 phospholipase C (1-16:0, 2-18:1), cytoplasm | H2O + 1-phosphatidyl-1D-myo-inositol 4,5-bisphosphate (1-16:0, 2-18:1) => H+ + 1D-myo-inositol 1,4,5-trisphosphate + diglyceride (1-16:0, 2-18:1) | cytoplasm | 3.1.4.11 | PLC1 [YPL268W] | -
PI 4,5-P2 phospholipase C (1-16:1, 2-18:1), cytoplasm | H2O + 1-phosphatidyl-1D-myo-inositol 4,5-bisphosphate (1-16:1, 2-18:1) => H+ + 1D-myo-inositol 1,4,5-trisphosphate + diglyceride (1-16:1, 2-18:1) | cytoplasm | 3.1.4.11 | PLC1 [YPL268W] | -
PI 4,5-P2 phospholipase C (1-18:0, 2-18:1), cytoplasm | H2O + 1-phosphatidyl-1D-myo-inositol 4,5-bisphosphate (1-18:0, 2-18:1) => H+ + 1D-myo-inositol 1,4,5-trisphosphate + diglyceride (1-18:0, 2-18:1) | cytoplasm | 3.1.4.11 | PLC1 [YPL268W] | -
PI 4,5-P2 phospholipase C (1-18:1, 2-18:1), cytoplasm | H2O + 1-phosphatidyl-1D-myo-inositol 4,5-bisphosphate (1-18:1, 2-18:1) => H+ + 1D-myo-inositol 1,4,5-trisphosphate + diglyceride (1-18:1, 2-18:1) | cytoplasm | 3.1.4.11 | PLC1 [YPL268W] | -
PI 4,5-P2 phospholipase C (1-16:0, 2-16:1), nucleus | H2O + 1-phosphatidyl-1D-myo-inositol 4,5-bisphosphate (1-16:0, 2-16:1) => 1D-myo-inositol 1,4,5-trisphosphate + H+ + diglyceride (1-16:0, 2-16:1) | nucleus | 3.1.4.11 | PLC1 [YPL268W] | -
PI 4,5-P2 phospholipase C (1-16:1, 2-16:1), nucleus | H2O + 1-phosphatidyl-1D-myo-inositol 4,5-bisphosphate (1-16:1, 2-16:1) => 1D-myo-inositol 1,4,5-trisphosphate + H+ + diglyceride (1-16:1, 2-16:1) | nucleus | 3.1.4.11 | PLC1 [YPL268W] | -
PI 4,5-P2 phospholipase C (1-18:0, 2-16:1), nucleus | H2O + 1-phosphatidyl-1D-myo-inositol 4,5-bisphosphate (1-18:0, 2-16:1) => 1D-myo-inositol 1,4,5-trisphosphate + H+ + diglyceride (1-18:0, 2-16:1) | nucleus | 3.1.4.11 | PLC1 [YPL268W] | -
PI 4,5-P2 phospholipase C (1-18:1, 2-16:1), nucleus | H2O + 1-phosphatidyl-1D-myo-inositol 4,5-bisphosphate (1-18:1, 2-16:1) => 1D-myo-inositol 1,4,5-trisphosphate + H+ + diglyceride (1-18:1, 2-16:1) | nucleus | 3.1.4.11 | PLC1 [YPL268W] | -
PI 4,5-P2 phospholipase C (1-16:0, 2-18:1), nucleus | H2O + 1-phosphatidyl-1D-myo-inositol 4,5-bisphosphate (1-16:0, 2-18:1) => 1D-myo-inositol 1,4,5-trisphosphate + H+ + diglyceride (1-16:0, 2-18:1) | nucleus | 3.1.4.11 | PLC1 [YPL268W] | -
PI 4,5-P2 phospholipase C (1-16:1, 2-18:1), nucleus | H2O + 1-phosphatidyl-1D-myo-inositol 4,5-bisphosphate (1-16:1, 2-18:1) => 1D-myo-inositol 1,4,5-trisphosphate + H+ + diglyceride (1-16:1, 2-18:1) | nucleus | 3.1.4.11 | PLC1 [YPL268W] | -
PI 4,5-P2 phospholipase C (1-18:0, 2-18:1), nucleus | H2O + 1-phosphatidyl-1D-myo-inositol 4,5-bisphosphate (1-18:0, 2-18:1) => 1D-myo-inositol 1,4,5-trisphosphate + H+ + diglyceride (1-18:0, 2-18:1) | nucleus | 3.1.4.11 | PLC1 [YPL268W] | -
PI 4,5-P2 phospholipase C (1-18:1, 2-18:1), nucleus | H2O + 1-phosphatidyl-1D-myo-inositol 4,5-bisphosphate (1-18:1, 2-18:1) => 1D-myo-inositol 1,4,5-trisphosphate + H+ + diglyceride (1-18:1, 2-18:1) | nucleus | 3.1.4.11 | PLC1 [YPL268W] | -

Subsystem: AGE-RAGE signaling pathway in diabetic complications